Pathway: Notch signaling pathway - Phasianus colchicus (Ring-necked pheasant)
KEGG pathway pcoc04330
Organism: Phasianus colchicus (Ring-necked pheasant) (Eukaryotes > Animals > Birds > Galliformes)
Derived from the reference map by orthology, which does not show that the pathway is active here.
Class: Environmental Information Processing > Signal transduction

The Notch signaling pathway is an evolutionarily conserved, intercellular signaling mechanism essential for proper embryonic development in all metazoan organisms in the Animal kingdom. The Notch proteins (Notch1-Notch4 in vertebrates) are single-pass receptors that are activated by the Delta (or Delta-like) and Jagged/Serrate families of membrane-bound ligands. They are transported to the plasma membrane as cleaved, but otherwise intact polypeptides. Interaction with ligand leads to two additional proteolytic cleavages that liberate the Notch intracellular domain (NICD) from the plasma membrane. The NICD translocates to the nucleus, where it forms a complex with the DNA binding protein CSL, displacing a histone deacetylase (HDAc)-co-repressor (CoR) complex from CSL. Components of an activation complex, such as MAML1 and histone acetyltransferases (HATs), are recruited to the NICD-CSL complex, leading to the transcriptional activation of Notch target genes.

[Interactions and regulation (reference wiring, genes placed by orthology)]
* Key: -> activation, -| inhibition, => induced expression, =| repressed expression, --- binding, -+- dissociation, ..> indirect effect, -/- lost interaction, ... state change.
* RFNG/MFNG/LFNG -> NOTCH1/NOTCH2 (inhibition)
* NOTCH1/NOTCH2 -> DTX3L group (DTX3L, DTX2, DTX1, DTX4, DTX3)
* NOTCH1/NOTCH2 is linked to RBPJ/RBPJL via Notch intracellular domain
* RBPJ/RBPJL => HES1 group (HES1, HES4, HES5, 116242722 [HES5], 116242723 [HES5]); PTCRA; HEY1/HEYL/HEY2; NRARP
* RBPJ/RBPJL --- SNW1
* DLL4/DLL1 -> NOTCH1/NOTCH2
* JAG1/JAG2 -> NOTCH1/NOTCH2 (inhibition)
* ADAM17 -> NOTCH1/NOTCH2
* NUMB -| NOTCH1/NOTCH2
* ITCH -| NOTCH1/NOTCH2 (ubiquitination)
* the complex of APH1A/116239689 [APH1] + PSEN1/PSEN2 + NCSTN -> NOTCH1/NOTCH2
* the complex of CREBBP group (CREBBP, EP300, KAT2B, KAT2A) + MAML3/MAML1/MAML2 -> RBPJ/RBPJL
* DVL3/DVL1 -| NOTCH1/NOTCH2
* SPEN -| RBPJ/RBPJL
* the complex of HDAC1/HDAC2 + CTBP1/CTBP2/116232279 [CTBP] -| RBPJ/RBPJL
* HES1/HES4 -| RBPJ/RBPJL
* the complex of HDAC1/HDAC2 + TLE3 group (TLE3, TLE4, TLE1, TLE2, 116236155 [GRO]) -| RBPJ/RBPJL
* the complex of HDAC1/HDAC2 + CIRSR + NCOR2 -| RBPJ/RBPJL
* NRARP -| RBPJ/RBPJL
* ATXN1/ATXN1L -| RBPJ/RBPJL

[Genes]
* DLL4 (116229194): delta-like protein 4 [K06051]
* DLL1 (116242596): delta-like protein 1 isoform X1 [K06051]
* JAG1 (116231974): protein jagged-1 isoform X1 [K06052]
* JAG2 (116236785): protein jagged-2 [K21635]
* RFNG (116232573): beta-1,3-N-acetylglucosaminyltransferase radical fringe [K05948; EC 2.4.1.222]
* MFNG (116233313): beta-1,3-N-acetylglucosaminyltransferase manic fringe isoform X1 [K05948; EC 2.4.1.222]
* LFNG (116237377): beta-1,3-N-acetylglucosaminyltransferase lunatic fringe [K05948; EC 2.4.1.222]
* NOTCH1 (116234326): neurogenic locus notch homolog protein 1 isoform X1 [K02599]
* NOTCH2 (116230514): neurogenic locus notch homolog protein 2 [K20994]
* RBPJ (116225842): recombining binding protein suppressor of hairless isoform X1 [K06053]
* RBPJL (116227604): recombining binding protein suppressor of hairless-like protein [K06053]
* HES1 (116230855): transcription factor HES-1 [K06054]
* HES4 (116242587): LOW QUALITY PROTEIN: transcription factor HES-4 [K06054]
* 116242722: transcription factor HES-5-like isoform X1 [K06055]
* 116242723: transcription factor HES-5-like [K06055]
* HES5 (116242724): transcription factor HES-5-like [K06055]
* HEY1 (116227557): hairy/enhancer-of-split related with YRPW motif protein 1 isoform X1 [K09091]
* HEYL (116229943): hairy/enhancer-of-split related with YRPW motif-like protein [K09091]
* HEY2 (116240565): hairy/enhancer-of-split related with YRPW motif protein 2 [K09091]
* PTCRA (116231554): pre T-cell antigen receptor alpha isoform X1 [K06056]
* NRARP (116234120): notch-regulated ankyrin repeat-containing protein [K26480]
* DVL3 (116235391): segment polarity protein dishevelled homolog DVL-3 isoform X1 [K02353]
* DVL1 (116242705): segment polarity protein dishevelled homolog DVL-1 isoform X1 [K02353]
* NUMB (116229244): protein numb homolog isoform X1 [K06057]
* ITCH (116236849): E3 ubiquitin-protein ligase Itchy homolog [K05632; EC 2.3.2.26]
* DTX3L (116227403): E3 ubiquitin-protein ligase DTX3L isoform X1 [K06058; EC 2.3.2.27]
* DTX2 (116228153): probable E3 ubiquitin-protein ligase DTX2 isoform X1 [K06058; EC 2.3.2.27]
* DTX1 (116228343): E3 ubiquitin-protein ligase DTX1 isoform X1 [K06058; EC 2.3.2.27]
* DTX4 (116229056): E3 ubiquitin-protein ligase DTX4 [K06058; EC 2.3.2.27]
* DTX3 (116241840): probable E3 ubiquitin-protein ligase DTX3 [K06058; EC 2.3.2.27]
* ADAM17 (116240757): disintegrin and metalloproteinase domain-containing protein 17 [K06059; EC 3.4.24.86]
* PSEN1 (116229246): presenilin-1 isoform X1 [K04505; EC 3.4.23.-]
* PSEN2 (116232172): presenilin-2 isoform X1 [K04522; EC 3.4.23.-]
* NCSTN (116237287): nicastrin [K06171]
* 116239689: gamma-secretase subunit Aph-1b-like [K06172]
* APH1A (116240850): gamma-secretase subunit APH-1A [K06172]
* MAML3 (116226101): mastermind-like protein 3 [K06061]
* MAML1 (116232163): mastermind-like protein 1 isoform X1 [K06061]
* MAML2 (116244457): mastermind-like protein 2 [K06061]
* CREBBP (116230248): CREB-binding protein isoform X1 [K04498; EC 2.3.1.48]
* EP300 (116233384): histone acetyltransferase p300 [K04498; EC 2.3.1.48]
* KAT2B (116227098): histone acetyltransferase KAT2B [K06062; EC 2.3.1.48]
* KAT2A (116233611): histone acetyltransferase KAT2A isoform X1 [K06062; EC 2.3.1.48]
* SNW1 (116228945): SNW domain-containing protein 1 [K06063]
* CTBP1 (116225725): C-terminal-binding protein 1 isoform X1 [K04496; EC 1.1.1.428]
* CTBP2 (116231539): C-terminal-binding protein 2 [K04496; EC 1.1.1.428]
* 116232279: C-terminal-binding protein 2 [K04496; EC 1.1.1.428]
* TLE3 (116225495): transducin-like enhancer protein 3 isoform X1 [K04497]
* TLE4 (116234660): transducin-like enhancer protein 4 isoform X1 [K04497]
* TLE1 (116234663): transducin-like enhancer protein 1 isoform X1 [K04497]
* TLE2 (116236153): transducin-like enhancer protein 2 isoform X1 [K04497]
* 116236155: transducin-like enhancer protein 1 isoform X1 [K04497]
* NCOR2 (116228649): nuclear receptor corepressor 2 isoform X1 [K06065]
* CIRSR (116232840): corepressor interacting with RBPJ 1 [K06066]
* SPEN (116242523): msx2-interacting protein isoform X1 [K25100]
* HDAC1 (116229969): histone deacetylase 1 [K06067; EC 3.5.1.98]
* HDAC2 (116240420): histone deacetylase 2 [K06067; EC 3.5.1.98]
* ATXN1 (116226474): ataxin-1 [K23616]
* ATXN1L (116243681): ataxin-1-like isoform X1 [K23616]
